Urea degradation in Pseudoroseicyclus aestuarii

Class: Nitrogen metabolism. Proteins placed by automatic annotation (unreviewed entries).

Sub-pathway: CO(2) and NH(3) from urea (urease route)
Step 1 of 1: urease (EC 3.5.1.5). Genes: ureB (DFP88_103456, A0A318SQD8), ureC (DFP88_103458, A0A318SR72), ureA (DFP88_103455, A0A318SUT5)
  urea + 2 H2O + H(+) = hydrogencarbonate + 2 NH4(+) [RHEA:20557]
